GMP biosynthesis in Acidomonas methanolica NBRC 104435

Class: Purine metabolism. Proteins placed by automatic annotation (unreviewed entries).

Sub-pathway: GMP from XMP (L-Gln route)
Step 1 of 1: GMP synthase (glutamine-hydrolyzing) (EC 6.3.5.2). Genes: guaA (Amme_085_018, A0A023D824)
  XMP + L-glutamine + ATP + H2O = GMP + L-glutamate + AMP + diphosphate + 2 H(+) [RHEA:11680]
